IMP biosynthesis via de novo pathway in Aeromicrobium phragmitis

Class: Purine metabolism. Proteins placed by automatic annotation (unreviewed entries).

Sub-pathway: IMP from 5-formamido-1-(5-phospho-D-ribosyl)imidazole-4-carboxamide
Step 1 of 1: IMP cyclohydrolase (EC 3.5.4.10); phosphoribosylaminoimidazolecarboxamide formyltransferase (EC 2.1.2.3). Genes: purH (D9V41_04660, A0A3L8PLX2)
  IMP + H2O = 5-formamido-1-(5-phospho-D-ribosyl)imidazole-4-carboxamide [RHEA:18445]
  (6R)-10-formyltetrahydrofolate + 5-amino-1-(5-phospho-beta-D-ribosyl)imidazole-4-carboxamide = 5-formamido-1-(5-phospho-D-ribosyl)imidazole-4-carboxamide + (6S)-5,6,7,8-tetrahydrofolate [RHEA:22192]

Sub-pathway: N(1)-(5-phospho-D-ribosyl)glycinamide from 5-phospho-alpha-D-ribose 1-diphosphate
Step 1 of 2: amidophosphoribosyltransferase (EC 2.4.2.14). Genes: purF (D9V41_14240, A0A3L8PIJ9)
  5-phospho-beta-D-ribosylamine + L-glutamate + diphosphate = 5-phospho-alpha-D-ribose 1-diphosphate + L-glutamine + H2O [RHEA:14905]
Step 2 of 2: phosphoribosylamine--glycine ligase (EC 6.3.4.13). Genes: purD (D9V41_06550, A0A3L8PMU8)
  5-phospho-beta-D-ribosylamine + glycine + ATP = N(1)-(5-phospho-beta-D-ribosyl)glycinamide + ADP + phosphate + H(+) [RHEA:17453]

Sub-pathway: N(2)-formyl-N(1)-(5-phospho-D-ribosyl)glycinamide from N(1)-(5-phospho-D-ribosyl)glycinamide (10-formyl THF route)
Step 1 of 1: phosphoribosylglycinamide formyltransferase 1 (EC 2.1.2.2). Genes: purN (D9V41_04655, A0A3L8PLW2)
  N(1)-(5-phospho-beta-D-ribosyl)glycinamide + (6R)-10-formyltetrahydrofolate = N(2)-formyl-N(1)-(5-phospho-beta-D-ribosyl)glycinamide + (6S)-5,6,7,8-tetrahydrofolate + H(+) [RHEA:15053]

Sub-pathway: 5-amino-1-(5-phospho-D-ribosyl)imidazole from N(2)-formyl-N(1)-(5-phospho-D-ribosyl)glycinamide
Step 1 of 2: phosphoribosylformylglycinamidine synthase (EC 6.3.5.3). Genes: purL (D9V41_06820, A0A3L8PLB1), purS (D9V41_06570, A0A3L8PMX2)
  N(2)-formyl-N(1)-(5-phospho-beta-D-ribosyl)glycinamide + L-glutamine + ATP + H2O = 2-formamido-N(1)-(5-O-phospho-beta-D-ribosyl)acetamidine + L-glutamate + ADP + phosphate + H(+) [RHEA:17129]
Step 1 of 2: phosphoribosylformylglycinamidine synthase (EC 6.3.5.3); glutaminase (EC 3.5.1.2). Genes: purQ (D9V41_06575, A0A3L8PLK4)
  N(2)-formyl-N(1)-(5-phospho-beta-D-ribosyl)glycinamide + L-glutamine + ATP + H2O = 2-formamido-N(1)-(5-O-phospho-beta-D-ribosyl)acetamidine + L-glutamate + ADP + phosphate + H(+) [RHEA:17129]
  L-glutamine + H2O = L-glutamate + NH4(+) [RHEA:15889]
Step 2 of 2: phosphoribosylformylglycinamidine cyclo-ligase (EC 6.3.3.1). Genes: purM (D9V41_14245, A0A3L8PII9)
  2-formamido-N(1)-(5-O-phospho-beta-D-ribosyl)acetamidine + ATP = 5-amino-1-(5-phospho-beta-D-ribosyl)imidazole + ADP + phosphate + H(+) [RHEA:23032]

Sub-pathway: 5-amino-1-(5-phospho-D-ribosyl)imidazole-4-carboxylate from 5-amino-1-(5-phospho-D-ribosyl)imidazole (N5-CAIR route)
Step 1 of 2: 5-(carboxyamino)imidazole ribonucleotide synthase (EC 6.3.4.18). Genes: purK (D9V41_14930, A0A3L8PJ11)
  5-amino-1-(5-phospho-beta-D-ribosyl)imidazole + hydrogencarbonate + ATP = 5-carboxyamino-1-(5-phospho-D-ribosyl)imidazole + ADP + phosphate + 2 H(+) [RHEA:19317]
Step 2 of 2: 5-(carboxyamino)imidazole ribonucleotide mutase (EC 5.4.99.18). Genes: purE (D9V41_14935, A0A3L8PI32)
  5-carboxyamino-1-(5-phospho-D-ribosyl)imidazole + H(+) = 5-amino-1-(5-phospho-D-ribosyl)imidazole-4-carboxylate [RHEA:13193]

Sub-pathway: 5-amino-1-(5-phospho-D-ribosyl)imidazole-4-carboxamide from 5-amino-1-(5-phospho-D-ribosyl)imidazole-4-carboxylate
Step 1 of 2: phosphoribosylaminoimidazolesuccinocarboxamide synthase (EC 6.3.2.6). Genes: purC (D9V41_06560, A0A3L8PL91)
  5-amino-1-(5-phospho-D-ribosyl)imidazole-4-carboxylate + L-aspartate + ATP = (2S)-2-[5-amino-1-(5-phospho-beta-D-ribosyl)imidazole-4-carboxamido]succinate + ADP + phosphate + 2 H(+) [RHEA:22628]
Step 2 of 2: adenylosuccinate lyase (EC 4.3.2.2). Genes: D9V41_06555 (A0A3L8PLF9)
  N(6)-(1,2-dicarboxyethyl)-AMP = fumarate + AMP [RHEA:16853]
  (2S)-2-[5-amino-1-(5-phospho-beta-D-ribosyl)imidazole-4-carboxamido]succinate = 5-amino-1-(5-phospho-beta-D-ribosyl)imidazole-4-carboxamide + fumarate [RHEA:23920]

Sub-pathway: formate from 10-formyl-5,6,7,8-tetrahydrofolate
Step 1 of 1: formyltetrahydrofolate deformylase (EC 3.5.1.10). Genes: purU (D9V41_13115, A0A3L8PLZ2)
  (6R)-10-formyltetrahydrofolate + H2O = (6S)-5,6,7,8-tetrahydrofolate + formate + H(+) [RHEA:19833]
